Organism: Mycobacterium bohemicum. Proteins placed by automatic annotation (unreviewed entries).

Sub-pathway: D-alanine from L-alanine
Step 1 of 1: alanine racemase (EC 5.1.1.1). Genes: AWB93_07535 (A0A1X1R8Q3)
  L-alanine = D-alanine [RHEA:20249]

Pathway: D-alanine biosynthesis (amino-acid biosynthesis) in Mycobacterium bohemicum.
